Organism: Homo sapiens
Evidence: text mining, prediction, high-throughput screens or automatic expansion of pathway diagrams; not curated as such by hand

Text-mined or predicted regulation:
- Transcription factors without a cited paper, each regulates transcription of [this gene product]: CTCF, ESR1, GATA2, STAT1 [PAZAR, DoRothEA confidence D]

Target: VSTM1
Identifier: Q6UX27
Protein name: V-set and transmembrane domain-containing protein 1